# Protein translocation > mitochondrion > outer mitochondrion membrane TOM translocation system > component Tom5

Organism: Malus domestica
Source: MapMan bin assignment (PLAZA 5.0)

Genes assigned to this bin (2):
- MD14G1212700
- MD06G1225800

Identifier: 23.2.1.1
Parent bin: Protein translocation > mitochondrion > outer mitochondrion membrane TOM translocation system
